Pathway: DNA replication - Vollenhovia emeryi
KEGG pathway vem03030
Organism: Vollenhovia emeryi (Eukaryotes > Animals > Insects > Hymenoptera)
Derived from the reference map by orthology, which does not show that the pathway is active here.
Class: Genetic Information Processing > Replication and repair

A complex network of interacting proteins and enzymes is required for DNA replication. Generally, DNA replication follows a multistep enzymatic pathway. At the DNA replication fork, a DNA helicase (DnaB or MCM complex) precedes the DNA synthetic machinery and unwinds the duplex parental DNA in cooperation with the SSB or RPA. On the leading strand, replication occurs continuously in a 5 to 3 direction, whereas on the lagging strand, DNA replication occurs discontinuously by synthesis and joining of short Okazaki fragments. In prokaryotes, the leading strand replication apparatus consists of a DNA polymerase (pol III core), a sliding clamp (beta), and a clamp loader (gamma delta complex). The DNA primase (DnaG) is needed to form RNA primers. Normally, during replication of the lagging-strand DNA template, an RNA primer is removed either by an RNase H or by the 5 to 3 exonuclease activity of DNA pol I, and the DNA ligase joins the Okazaki fragments. In eukaryotes, three DNA polymerases (alpha, delta, and epsilon) have been identified. DNA primase forms a permanent complex with DNA polymerase alpha. PCNA and RFC function as a clamp and a clamp loader. FEN 1 and RNase H1 remove the RNA from the Okazaki fragments and DNA ligase I joins the DNA.

## Genes
Mcm5 (105557636): DNA replication licensing factor MCM5 [K02209; EC 5.6.2.3]
Mcm7 (105570075): DNA replication licensing factor MCM7 [K02210; EC 5.6.2.3]
dpa (105560480): DNA replication licensing factor MCM4 [K02212; EC 5.6.2.3]
DNApol-alpha180 (105560246): DNA polymerase alpha subunit A [K02320; EC 2.7.7.7]
DNApol-alpha73 (105561837): DNA polymerase alpha subunit B [K02321]
DNApol-epsilon255 (105570184): DNA polymerase epsilon catalytic subunit A [K02324; EC 2.7.7.7]
DNApol-epsilon58 (105563532): DNA polymerase epsilon subunit 2 [K02325; EC 2.7.7.7]
Chrac-14 (105567895): DNA polymerase epsilon subunit 3 [K02326; EC 2.7.7.7]
DNApol-delta (105564925): DNA polymerase delta catalytic subunit isoform X1 [K02327; EC 2.7.7.7]
105558689: DNA polymerase delta small subunit-like [K02328]
105561226: DNA polymerase delta subunit 2-like [K02328]
Mcm2 (105564856): DNA replication licensing factor MCM2 [K02540; EC 5.6.2.3]
Mcm3 (105567963): DNA replication licensing factor MCM3 [K02541; EC 5.6.2.3]
Mcm6 (105565292): DNA replication licensing factor MCM6 [K02542; EC 5.6.2.3]
DNApol-alpha50 (105561478): DNA primase small subunit [K02684; EC 2.7.7.102]
mtSSB (105567683): single-stranded DNA-binding protein, mitochondrial [K03111]
rnh1 (105566358): ribonuclease HI [K03469; EC 3.1.26.4]
105560136: DNA polymerase delta subunit 3-like [K03504]
PolE4 (105561770): DNA polymerase epsilon subunit 4 isoform X1 [K03506; EC 2.7.7.7]
Fen1 (105561336): flap endonuclease 1 [K04799; EC 3.1.-.-]
PCNA (105559265): proliferating cell nuclear antigen [K04802]
RpA-70 (105566071): replication protein A 70 kDa DNA-binding subunit [K07466]
RPA2 (105559975): replication protein A 32 kDa subunit [K10739]
105566917: uncharacterized protein LOC105566917 [K10740]
Dna2 (105562589): DNA replication ATP-dependent helicase/nuclease Dna2 [K10742; EC 5.6.2.3, 3.1.-.-]
105562645: ribonuclease H2 subunit A [K10743; EC 3.1.26.4]
105569988: ribonuclease H2 subunit B [K10744]
105566658: ribonuclease H2 subunit C [K10745]
DNAlig1 (105570427): DNA ligase 1 isoform X1 [K10747; EC 6.5.1.1, 6.5.1.6, 6.5.1.7]
Gnf1 (105565737): replication factor C subunit 1 isoform X1 [K10754]
RfC4 (105562512): replication factor C subunit 2 [K10755]
105567480: replication factor C subunit 4 [K10755]
RfC3 (105565954): replication factor C subunit 5 [K10756]
RfC38 (105566076): replication factor C subunit 3 [K10756]
